Isopentenyl diphosphate biosynthesis via DXP pathway in Otariodibacter oris

Class: Isoprenoid biosynthesis. Proteins placed by automatic annotation (unreviewed entries).

Sub-pathway: isopentenyl diphosphate from 1-deoxy-D-xylulose 5-phosphate
Step 1 of 6: 1-deoxy-D-xylulose-5-phosphate reductoisomerase (EC 1.1.1.267). Genes: dxr (DES31_0990, A0A420XGZ3)
  2-C-methyl-D-erythritol 4-phosphate + NADP(+) = 1-deoxy-D-xylulose 5-phosphate + NADPH + H(+) [RHEA:13717]
Step 2 of 6: 2-C-methyl-D-erythritol 4-phosphate cytidylyltransferase (EC 2.7.7.60). Genes: ispD (DES31_0645, A0A420XJ89)
  2-C-methyl-D-erythritol 4-phosphate + CTP + H(+) = 4-CDP-2-C-methyl-D-erythritol + diphosphate [RHEA:13429]
Step 3 of 6: 4-(cytidine 5'-diphospho)-2-C-methyl-D-erythritol kinase (EC 2.7.1.148). Genes: ispE (DES31_0419, A0A420XIY5)
  4-CDP-2-C-methyl-D-erythritol + ATP = 4-CDP-2-C-methyl-D-erythritol 2-phosphate + ADP + H(+) [RHEA:18437]
Step 4 of 6: 2-C-methyl-D-erythritol 2,4-cyclodiphosphate synthase (EC 4.6.1.12). Genes: ispF (DES31_0644, A0A420XIX9)
  4-CDP-2-C-methyl-D-erythritol 2-phosphate = 2-C-methyl-D-erythritol 2,4-cyclic diphosphate + CMP [RHEA:23864]
Step 5 of 6: (E)-4-hydroxy-3-methylbut-2-enyl-diphosphate synthase (flavodoxin) (EC 1.17.7.3). Genes: ispG (DES31_0122, A0A420XHH0)
  (2E)-4-hydroxy-3-methylbut-2-enyl diphosphate + oxidized [flavodoxin] + H2O + 2 H(+) = 2-C-methyl-D-erythritol 2,4-cyclic diphosphate + reduced [flavodoxin] [RHEA:43604]
Step 6 of 6: 4-hydroxy-3-methylbut-2-enyl diphosphate reductase (EC 1.17.7.4). Genes: ispH (DES31_1172, A0A420XGU1)
  isopentenyl diphosphate + 2 oxidized [2Fe-2S]-[ferredoxin] + H2O = (2E)-4-hydroxy-3-methylbut-2-enyl diphosphate + 2 reduced [2Fe-2S]-[ferredoxin] + 2 H(+) [RHEA:24488]
  dimethylallyl diphosphate + 2 oxidized [2Fe-2S]-[ferredoxin] + H2O = (2E)-4-hydroxy-3-methylbut-2-enyl diphosphate + 2 reduced [2Fe-2S]-[ferredoxin] + 2 H(+) [RHEA:24825]
